Xylan degradation in Alkalihalobacillus trypoxylicola

Class: Glycan degradation. Proteins placed by automatic annotation (unreviewed entries).

Other members. Genes: AZF04_14100 (A0A161PD34), AZF04_13195 (A0A161QD19), AZF04_11545 (A0A161QEJ3), AZF04_11550 (A0A161QER3)
